NAD(+) biosynthesis in Allocoprococcus comes

Class: Cofactor biosynthesis. Proteins placed by automatic annotation (unreviewed entries).

Sub-pathway: iminoaspartate from L-aspartate (oxidase route)
Step 1 of 1: L-aspartate oxidase (EC 1.4.3.16). Genes: DWX03_09960 (A0A412QE58)
  L-aspartate + O2 = iminosuccinate + H2O2 [RHEA:25876]

Sub-pathway: nicotinate D-ribonucleotide from nicotinate
Step 1 of 1: nicotinate phosphoribosyltransferase (EC 6.3.4.21). Genes: DWX03_08500 (A0A3R6A7G2)
  5-phospho-alpha-D-ribose 1-diphosphate + nicotinate + ATP + H2O = nicotinate beta-D-ribonucleotide + ADP + phosphate + diphosphate [RHEA:36163]

Sub-pathway: nicotinate D-ribonucleotide from quinolinate
Step 1 of 1: nicotinate-nucleotide diphosphorylase (carboxylating) (EC 2.4.2.19). Genes: nadC (DWX03_09965, A0A173RF47)
  nicotinate beta-D-ribonucleotide + CO2 + diphosphate = quinolinate + 5-phospho-alpha-D-ribose 1-diphosphate + 2 H(+) [RHEA:12733]

Sub-pathway: deamido-NAD(+) from nicotinate D-ribonucleotide
Step 1 of 1: nicotinate-nucleotide adenylyltransferase (EC 2.7.7.18). Genes: nadD (DWX03_05805, A0A3R6A8P3)
  nicotinate beta-D-ribonucleotide + ATP + H(+) = deamido-NAD(+) + diphosphate [RHEA:22860]

Sub-pathway: NAD(+) from deamido-NAD(+) (L-Gln route)
Step 1 of 1: NAD(+) synthase (glutamine-hydrolyzing) (EC 6.3.5.1). Genes: nadE (DWX03_01515, A0A3R6AAH2)
  deamido-NAD(+) + L-glutamine + ATP + H2O = L-glutamate + AMP + diphosphate + NAD(+) + H(+) [RHEA:24384]

Not placed at a step:
Other members. Genes: DWX03_09955 (A0A412QE61)
